# Cell wall organisation > cellulose > cellulose synthase complex (CSC) > CSC components

Organism: Solanum lycopersicum
Source: MapMan bin assignment (PLAZA 5.0)

Cell wall organisation > cellulose > cellulose synthase complex (CSC) > CSC components > cellulose synthase (CesA) (9):
- LOC101248382 (cellulose synthase A catalytic subunit 2 [UDP-forming])
- LOC101246863 (cellulose synthase A catalytic subunit 3 [UDP-forming])
- LOC101265982 (cellulose synthase A catalytic subunit 5 [UDP-forming])
- LOC101246281 (cellulose synthase A catalytic subunit 4 [UDP-forming])
- LOC101263703 (probable cellulose synthase A catalytic subunit 3 [UDP-forming])
- LOC101267672 (cellulose synthase A catalytic subunit 8 [UDP-forming])
- LOC101261539 (cellulose synthase A catalytic subunit 1 [UDP-forming])
- LOC101260024 (cellulose synthase A catalytic subunit 2 [UDP-forming])
- LOC101248888 (cellulose synthase A catalytic subunit 7 [UDP-forming])

Cell wall organisation > cellulose > cellulose synthase complex (CSC) > CSC components > class-A endo-1,4-beta-glucanase (KOR) (3):
- Cel3 (endo-1,4-beta-glucanase)
- LOC101244370 (endoglucanase 25-like)
- LOC101254155 (endoglucanase 12)

Identifier: 21.1.1.1
Parent bin: Cell wall organisation > cellulose > cellulose synthase complex (CSC)
Child terms with annotated genes: Cell wall organisation > cellulose > cellulose synthase complex (CSC) > CSC components > cellulose synthase (CesA) (9); Cell wall organisation > cellulose > cellulose synthase complex (CSC) > CSC components > class-A endo-1,4-beta-glucanase (KOR) (3)
